Organism: Candidatus Phaeomarinibacter ectocarpi. Proteins placed by automatic annotation (unreviewed entries).

Sub-pathway: (S)-malate from isocitrate
Step 2 of 2: malate synthase (EC 2.3.3.9). Genes: glcB (BN1012_Phect2384, X5MDZ7)
  glyoxylate + acetyl-CoA + H2O = (S)-malate + CoA + H(+) [RHEA:18181]

Pathway: glyoxylate cycle (carbohydrate metabolism) in Candidatus Phaeomarinibacter ectocarpi.
